A pathway in Mus musculus.

Steps of the pathway:
- Ca²⁺ -> Ca²⁺ (stimulated by (Cacna1e, Cacna1a, Cacna1b), (Cacna1s, Cacna1c, Cacna1d))
- Epinephrine binds Adrenergic receptor (Adrb1, Adrb3, Adrb2)
- Adrenergic receptor (Adrb1, Adrb3, Adrb2) -> Gnas (inhibited by Arrestin/GRK)
- Gnas -> (Cacna1e, Cacna1a, Cacna1b)
- Gnas -> Adenylyl cyclases
- Gnas -> G bg
- Adenylyl cyclases -> cAMP (also taking part, side not shown in the drawing: ATP)
- cAMP -> Protein kinase A
- Protein kinase A -> (Cacna1e, Cacna1a, Cacna1b)
- Protein kinase A -| IP3 receptors
- Epinephrine binds Adrenergic receptor (Adra1a, Adra1d, Adra1b)
- Adrenergic receptor (Adra1a, Adra1d, Adra1b) -> GNAQ (inhibited by Arrestin/GRK)
- Adrenergic receptor (Adra1a, Adra1d, Adra1b) -> G
- Na⁺ -> G alpha i/o/z (stimulated by (Chrm4, Chrm5), (Chrm2, Chrm1, Chrm3))
- G alpha i/o/z -> (Kcnj3, Kcnj5)
- G alpha i/o/z -> Anxa6
- Acetylcholine binds (Chrm2, Chrm1, Chrm3)
- (Chrm4, Chrm5) -> G bg
- (GNAQ, Gna11) -> 2xPlcb3 complex
- 2xPlcb3 complex -> PIP2
- PIP2 -> IP3
- PIP2 -> DAG
- IP3 -> (Casq1, Casq2, Calr) (stimulated by (Itpr2, Itpr1, Itpr3))
- IP3 -> IP4
- IP3 -> IP3 receptors (dashed line)
- (Casq1, Casq2, Calr) -> Ca²⁺ (stimulated by (Itpr2, Itpr1, Itpr3))
- IP4 -> IP3 receptors
- K⁺ -> K⁺ (catalysed by (Kcnj3, Kcnj5))
- K⁺ -> K⁺ (with Kcnb1)
- (Casq1, Calr, Ca²⁺) <-> Ca²⁺ (also taking part, side not shown in the drawing: (Casq1, Casq2, Calr))
- Ca²⁺ stimulates (Ryr2, Ryr1, Ryr3)
- (Ryr2, Ryr1, Ryr3) -> Ca²⁺
- Stim2 -> Orai1
- Ca²⁺ -> Ca²⁺ (stimulated by Orai1)
- Fkbp1a -> FKBP12 (promoted by Protein kinase A)
- Na⁺ -> Na⁺ (stimulated by Na+/K+ ATPase (Atp1a4, Atp1b1, Fxyd2, Atp1b2, Atp1b3))
- Pln + ATP -> Pln {P} + ADP (promoted by CaM kinase, Protein kinase A)
- Na⁺ -> Na⁺ (stimulated by (Slc8a1, Slc8a3))
- Ca²⁺ + ATP -> Ca²⁺ + (Pi, ADP) (stimulated by (Atp2a3, Atp2a2))
- Ca²⁺ + ATP -> Ca²⁺ + (Pi, ADP) (stimulated by (Atp2b1, Atp2b3, Atp2b2))
- Ca²⁺ <-> Ca²⁺ (with Connexin)
- Ca²⁺ -> Ca²⁺
- Ca²⁺ -> Ca²⁺ (stimulated by (Cacnb1, Cacnb3))
- Ca²⁺ -> Ca²⁺ (stimulated by (Slc8a1, Slc8a3))
- K⁺ -> K⁺ (stimulated by Na+/K+ ATPase (Atp1a4, Atp1b1, Fxyd2, Atp1b2, Atp1b3))
- Membrane depolarization -> (Cacnb1, Cacnb3)

Also drawn, without a connecting line: Adenylyl cyclases (Adcy4, Adcy1, Adcy5, Adcy2, Adcy8, Adcy3, Adcy9, Adcy7, Adcy6); Protein kinase A (Prkaca, Prkacb, Prkar1b, Prkar1a, Prkar2b, Prkar2a); signaling; Regulators of G-protein (Rgs6, Rgs1, Rgs20, Rgs10, Rgs14, Rgs5, Rgs18, Rgs7, Rgs19, Rgs17, Rgs16, Rgs11, Rgs4, Rgs2, Rgs9, Rgs3); PKC inhibitor protein-1 (Ywhab, Ywhaz, Ywhah, Sfn, Ywhae, Ywhaq, Ywhag); CaM kinase (Camk2g, Camk2a, Camk4, CAMK2D, Camk2b, Camk1); GRK (Grk5, Grk4, Grk6); PKA Inhibitors (Pkib, Pkia, Pkig); Calmodulin (Calm1, Calm2, Calm3); beta; G (Gnb4, Gnb3, Gnb5, Gnb2, Gnb1); Protein kinase C (Prkcb, Prkd1, Prkcd, Prkce, Prkcz, Prkch, Prkcq, Prkca, Prkcg); Beta arrestin (Arrb2, Arrb1); Pln {P}; Gnai1; Gnai2; Gnai3; GNAO1; Gnaz; Gja1; Gja8; Gjb1; Gja3; Gjd2; Gjb2; Gja4; GJA10; Gjb3; Gja5; Gjc2; Gjb4; Gjc1; Gjb5; Gjb6

Gene products (151): Cacnb1, Stim2, Calm1, Camk2g, Ryr2, Rgs6, Adcy4, Gng2, Adcy1, Camk2a, Prkcb, Cacna1e, Gng13, Rgs1, Atp2b1, Prkaca, Gnai2, Atp2a3, Atp2b3, Gja5, Plcb3, Adra1a, Gnb4, Pln, Rgs20, Gja10, Calm2, Prkacb, Ryr1, Camk4, Adcy5, Pkib, Arrb2, Rgs10, Adra1d, Adrb1, Rgs14, Cacna1s, Chrm4, Chrm2, Cacna1c, Gjc1, Kcnb1, Adcy2, Gja1, Itpr2, Prkar1b, Cacna1d, Camk2d, Gnb3, Cacna1a, Kcnj3, Rgs5, Ywhab, Gnb5, Kcnj5, Ywhaz, Ywhah, Gja3, Itpr1, Atp2b2, Gjb3, Gjb4, Sfn, Prkd1, Gng12, Gnaq, Gng11, Prkcd, Gng7, Gjb6, Gnai3, Prkce, Rgs18, Rgs7, Grk5, Gng8, Pkia, Ryr3, Itpr3, Adcy8, Chrm1, Rgs19, Adra1b, Calm3, Fkbp1a, Gjb1, Gja8, Rgs17, Casq1, Adcy3, Ywhae, Anxa6, Gna11, Gng5, Adcy9, Rgs16, Slc8a1, Ywhaq, Adcy7, Gnaz, Adrb3, Gjb5, Calr, Rgs11, Gngt1, Prkcz, Prkar1a, Gnb2, Pkig, Rgs4, Prkch, Prkar2b, Prkcq, Gng3, Prkca, Gjc2, Gnb1, Casq2, Gnao1, Slc8a3, Atp2a2, Rgs2, Arrb1, Gnas, Gjb2, Cacna1b, Gnai1, Chrm3, Rgs9, Chrm5, Camk2b, Gja4, Gng4, Ywhag, Camk1, Cacnb3, Prkcg, Adcy6, Grk4, Prkar2a, Adrb2, Rgs3, Gjd2, Grk6, Atp1a4, Atp1b1, Fxyd2, Atp1b2, Atp1b3, Orai1

Small molecules: ATP, Epinephrine, Na⁺, Acetylcholine, Pi, IP4, DAG, IP3, ADP, K⁺, Ca²⁺, cAMP, PIP2

Pathway name: Calcium regulation in cardiac cells
Mus musculus pathway, WikiPathways WP536
This pathway was inferred from Homo sapiens pathway WP536.gpml (WP536_r139789) with a 95.0% conversion rate.
Classified as: cardiac muscle cell; calcium/calcium-mediated signaling pathway; cardiovascular system disease

Calcium is a common signaling molecule. Once it enters the cytoplasm, it exerts allosteric regulatory effects on many enzymes and proteins. Calcium can act in signal transduction after influx resulting from activation of ion channels or as a second messenger caused by indirect signal transduction pathways such as G protein-coupled receptors. Movement of calcium ions from the extracellular matrix to the cytoplasm alters membrane depolarization. This is seen in the heart, during the plateau phase of ventricular contraction. In this example, calcium acts to maintain depolarization of the heart.

Source: Wikipedia

Proteins on this pathway have targeted assays available via the CPTAC Assay Portal

Diagram labels: L-type Ca²⁺ channel; M1 muscarinic receptor; Beta gamma; Repolarization; Sarcoplasmic reticulum; Cytosol; IP3 receptors; Dihydropyridine-sensitive; Na⁺/Ca²⁺ exchanger; G alpha i/o/z; Gap junctions (connexins)
Notes on components:
- Adcy4: There is no SwissProt entry for a full-length sequence in mouse. This EST is from the Affymetrix Murine6500 chip.
- Adcy5: There is no SwissProt entry for a full-length sequence in mouse. This EST is from the Affymetrix Murine6500 chip.
- DAG: DAG = aspartate-alanine-glycine
- Adcy2: There is no SwissProt entry for a full-length sequence in mouse. This EST is from the Affymetrix Murine6500 chip.
- Ywhaz: PMID: 9861170 PMID: 1317796
- Prkce: This EST is listed on the Affymetrix Murine6500 chip. The SwissProt entry name is KPCE MOUSE.
References:
- Marks AR (2003) Calcium and the heart: a question of life and death. J Clin Invest. PMID 12618512